Transport, Outer Membrane Porin in Nisaea denitrificans DSM 18348
Subsystem of EMBL GEMs Nisaea denitrificans DSM 18348, a genome-scale metabolic model of Nisaea denitrificans DSM 18348. It holds 85 reactions and 4 genes.
The model file names no subsystems; reactions are grouped by the subsystem or pathway that their identifiers have in BiGG, VMH, KEGG or MetaCyc, so a group may be only a fragment of its pathway.

reaction | equation | compartment | EC | gene rule | PMID
D Glycerate 2 phosphate transport via diffusion extracellular to periplasm | D-Glycerate 2-phosphate [extracellular space] <=> D-Glycerate 2-phosphate [periplasm] | several | - | WP_028467439.1 | -
3 hydroxyphenylacetic acid transport via diffusion extracellular to periplasm | 3 Hydroxyphenylacetic acid [extracellular space] <=> 3 Hydroxyphenylacetic acid [periplasm] | several | - | WP_028466553.1 or WP_028467439.1 | -
LalaDgluMdap (tripeptide) transport via diffusion (extracellular to periplasm) | L-alanine-D-glutamate-meso-2,6-diaminoheptanedioate [extracellular space] <=> L-alanine-D-glutamate-meso-2,6-diaminoheptanedioate [periplasm] | several | - | - | -
3 Phospho D glycerate transport via diffusion extracellular to periplasm | 3-Phospho-D-glycerate [extracellular space] <=> 3-Phospho-D-glycerate [periplasm] | several | - | WP_028467439.1 | -
LalaDgluMdapDala (pentapeptide) transport via diffusion (extracellular to periplasm) | L-alanine-D-glutamate-meso-2,6-diaminoheptanedioate-D-alanine [extracellular space] <=> L-alanine-D-glutamate-meso-2,6-diaminoheptanedioate-D-alanine [periplasm] | several | - | - | -
Cisaconitat transport via diffusion extracellular to periplasm | Cis-Aconitate [extracellular space] <=> Cis-Aconitate [periplasm] | several | - | WP_028467439.1 | -
Acetate transport via diffusion (extracellular to periplasm) | Acetate [extracellular space] <=> Acetate [periplasm] | several | - | WP_028466885.1 | -
L-arginine transport via diffusion (extracellular to periplasm) | L-Arginine [extracellular space] <=> L-Arginine [periplasm] | several | - | - | -
Arsenite transport via diffusion (extracellular to periplasm) | Arsenite [extracellular space] <=> Arsenite [periplasm] | several | - | - | -
L-aspartate transport via diffusion (extracellular to periplasm) | L-Aspartate [extracellular space] <=> L-Aspartate [periplasm] | several | - | - | -
Butyrate transport via diffusion (extracellular to periplasm) | Butyrate (n-C4:0) [extracellular space] <=> Butyrate (n-C4:0) [periplasm] | several | - | WP_028466885.1 | -
Calcium (Ca+2) transport via diffusion (extracellular to periplasm) | Calcium [extracellular space] <=> Calcium [periplasm] | several | 3.6.3.8 | WP_028466885.1 | -
Cadmium (Cd+2) transport via diffusion (extracellular to periplasm) | Cadmium [extracellular space] <=> Cadmium [periplasm] | several | - | WP_028466885.1 | -
Cellobiose transport transport via diffusion extracellular to periplasm | Cellobiose [extracellular space] <=> Cellobiose [periplasm] | several | - | WP_028466553.1 or WP_028467439.1 | -
Cellobiose transport via permease | Cellobiose [periplasm] => Cellobiose [cytosol] | several | - | - | -
Chloride (Cl-1) transport via diffusion (extracellular to periplasm) | Chloride [extracellular space] <=> Chloride [periplasm] | several | - | WP_028466885.1 | -
CO2 transport via diffusion (extracellular to periplasm) | CO2 [extracellular space] <=> CO2 [periplasm] | several | - | WP_028466885.1 | -
Cobalt (Co+2) transport via diffusion (extracellular to periplasm) | Co2+ [extracellular space] <=> Co2+ [periplasm] | several | - | WP_028466885.1 | -
Copper (Cu+2) transport via diffusion (extracellular to periplasm) | Cu2+ [extracellular space] <=> Cu2+ [periplasm] | several | - | WP_028466885.1 | -
Copper (Cu+1) transport via diffusion (extracellular to periplasm) | Cu+ [extracellular space] <=> Cu+ [periplasm] | several | - | WP_028466885.1 | -
L-cysteine transport via diffusion (extracellular to periplasm) | L-Cysteine [extracellular space] <=> L-Cysteine [periplasm] | several | - | - | -
D-Alanine transport via diffusion (extracellular to periplasm) | D-Alanine [extracellular space] <=> D-Alanine [periplasm] | several | - | - | -
D-arabinose transport via diffusion (extracellular to periplasm) | D Arabinose [extracellular space] <=> D Arabinose [periplasm] | several | - | WP_028466553.1 or WP_028467439.1 | -
Decanoate transport via diffusion (extracellular to periplasm) | Decanoate (n-C10:0) [extracellular space] <=> Decanoate (n-C10:0) [periplasm] | several | - | - | -
Deoxyribose transport via diffusion extracellular to periplasm | Deoxyribose [extracellular space] <=> Deoxyribose [periplasm] | several | - | WP_028467439.1 | -
Ethanol transport via diffusion (extracellular to periplasm) | Ethanol [extracellular space] <=> Ethanol [periplasm] | several | - | WP_028466885.1 | -
Iron (II) transport via diffusion (extracellular to periplasm) | Fe2+ [extracellular space] <=> Fe2+ [periplasm] | several | - | WP_028466885.1 | -
Iron (III) transport via diffusion (extracellular to periplasm) | Fe3+ [extracellular space] <=> Fe3+ [periplasm] | several | - | WP_028466885.1 | -
Formamide transport via diffusion extracellular to periplasm | Formamide [extracellular space] <=> Formamide [periplasm] | several | - | WP_028467439.1 | -
Formate transport via diffusion (extracellular to periplasm) | Formate [extracellular space] <=> Formate [periplasm] | several | - | WP_028466885.1 | -
D-fructose transport via diffusion (extracellular to periplasm) | D-Fructose [extracellular space] <=> D-Fructose [periplasm] | several | - | - | -
Glycero-3-phosphocholine transport via diffusion (extracellular to periplasm) | Sn-Glycero-3-phosphocholine [extracellular space] <=> Sn-Glycero-3-phosphocholine [periplasm] | several | - | - | -
Glycero-3-phosphoethanolamine transport via diffusion (extracellular to periplasm) | Sn-Glycero-3-phosphoethanolamine [extracellular space] <=> Sn-Glycero-3-phosphoethanolamine [periplasm] | several | - | - | -
Glycero-3-phospho-1-inositol transport via diffusion (extracellular to periplasm) | Sn-Glycero-3-phospho-1-inositol [extracellular space] <=> Sn-Glycero-3-phospho-1-inositol [periplasm] | several | - | - | -
Glycerophosphserine transport via diffusion (extracellular to periplasm) | Glycerophosphoserine [extracellular space] <=> Glycerophosphoserine [periplasm] | several | - | - | -
D-galactarte transport via diffusion (extracellular to periplasm) | D-Galactarate [extracellular space] <=> D-Galactarate [periplasm] | several | - | - | -
D-galacturonate transport via diffusion (extracellular to periplasm) | D-Galacturonate [extracellular space] <=> D-Galacturonate [periplasm] | several | - | WP_028466885.1 | -
D-gluconate transport via diffusion (extracellular to periplasm) | D-Gluconate [extracellular space] <=> D-Gluconate [periplasm] | several | - | - | -
Glucose transport via diffusion (extracellular to periplasm) | D-Glucose [extracellular space] <=> D-Glucose [periplasm] | several | - | - | -
D-glucuronat transport via diffusion (extracellular to periplasm) | D-Glucuronate [extracellular space] <=> D-Glucuronate [periplasm] | several | - | WP_028466885.1 | -
Glycine betaine transport via diffusion (extracellular to periplasm) | Glycine betaine [extracellular space] <=> Glycine betaine [periplasm] | several | - | - | -
Glycerol-2-phosphate transport via diffusion (extracellular to periplasm) | Glycerol 2-phosphate [extracellular space] <=> Glycerol 2-phosphate [periplasm] | several | - | - | -
Glycerol transport via diffusion (extracellular to periplasm) | Glycerol [extracellular space] <=> Glycerol [periplasm] | several | - | WP_028466885.1 | -
Glycine transport via diffusion (extracellular to periplasm) | Glycine [extracellular space] <=> Glycine [periplasm] | several | - | - | -
H2O transport via diffusion (extracellular to periplasm) | H2O [extracellular space] <=> H2O [periplasm] | several | - | WP_028466885.1 or WP_028467676.1 (can also be spontaneous) | -
Hydrogen transport via diffusion (extracellular to periplasm) | H2 [extracellular space] <=> H2 [periplasm] | several | - | WP_028466885.1 | -
L-histidine transport via diffusion (extracellular to periplasm) | L-Histidine [extracellular space] <=> L-Histidine [periplasm] | several | - | - | -
Proton transport via diffusion (extracellular to periplasm) | H+ [extracellular space] <=> H+ [periplasm] | several | - | WP_028466885.1 | -
Hexanoate transport via diffusion (extracellular to periplasm) | Hexanoate (n-C6:0) [extracellular space] <=> Hexanoate (n-C6:0) [periplasm] | several | - | - | -
Hypoxanthine transport via diffusion (extracellular to periplasm) | Hypoxanthine [extracellular space] <=> Hypoxanthine [periplasm] | several | - | WP_028466885.1 | -
Citrate transport via diffusion extracellular to periplasm | Isocitrate [extracellular space] <=> Isocitrate [periplasm] | several | - | WP_028467439.1 | -
L-isoleucine transport via diffusion (extracellular to periplasm) | L-Isoleucine [extracellular space] <=> L-Isoleucine [periplasm] | several | - | WP_028466885.1 | -
Indole transport via diffusion (extracellular to periplasm) | Indole [extracellular space] <=> Indole [periplasm] | several | - | - | -
Potassium transport via diffusion (extracellular to periplasm) | Potassium [extracellular space] <=> Potassium [periplasm] | several | - | WP_028466885.1 | -
L-leucine transport via diffusion (extracellular to periplasm) | L-Leucine [extracellular space] <=> L-Leucine [periplasm] | several | - | WP_028466885.1 | -
L-lysine transport via diffusion (extracellular to periplasm) | L-Lysine [extracellular space] <=> L-Lysine [periplasm] | several | - | WP_028466885.1 | -
Melibiose transport via diffusion (extracellular to periplasm) | Melibiose [extracellular space] <=> Melibiose [periplasm] | several | - | - | -
Methanol transport via diffusion (extracellular to periplasm) | Methanol [extracellular space] <=> Methanol [periplasm] | several | - | WP_028466885.1 | -
L-methionine transport via diffusion (extracellular to periplasm) | L-Methionine [extracellular space] <=> L-Methionine [periplasm] | several | - | - | -
Magnesium (Mg+2) transport via diffusion (extracellular to periplasm) | Magnesium [extracellular space] <=> Magnesium [periplasm] | several | - | WP_028466885.1 | -
Manganese (Mn+2) transport via diffusion (extracellular to periplasm) | Mn2+ [extracellular space] <=> Mn2+ [periplasm] | several | - | WP_028466885.1 | -
Molybdate transport via diffusion (extracellular to periplasm) | Molybdate [extracellular space] <=> Molybdate [periplasm] | several | - | WP_028466885.1 | -
Sodium transport via diffusion (extracellular to periplasm) | Sodium [extracellular space] <=> Sodium [periplasm] | several | - | WP_028466885.1 | -
Ammonia transport via diffusion (extracellular to periplasm) | Ammonium [extracellular space] <=> Ammonium [periplasm] | several | - | WP_028466885.1 (can also be spontaneous) | -
Nickel transport via diffusion (extracellular to periplasm) | Nickel [extracellular space] <=> Nickel [periplasm] | several | - | WP_028466885.1 | -
Nitrite transport via diffusion (extracellular to periplasm) | Nitrite [extracellular space] <=> Nitrite [periplasm] | several | - | WP_028466885.1 | -
Nitrate transport via diffusion (extracellular to periplasm) | Nitrate [extracellular space] <=> Nitrate [periplasm] | several | - | WP_028466885.1 | -
Oxaloacetate transport via diffusion extracellular to periplasm | Oxaloacetate [extracellular space] <=> Oxaloacetate [periplasm] | several | 5.3.2.2 | WP_028467439.1 | -
Octanoate transport via diffusion (extracellular to periplasm) | Octanoate (n-C8:0) [extracellular space] <=> Octanoate (n-C8:0) [periplasm] | several | - | - | -
Ornithine transport via diffusion (extracellular to periplasm) | Ornithine [extracellular space] <=> Ornithine [periplasm] | several | - | - | -
Phosphate transport via diffusion (extracellular to periplasm) | Phosphate [extracellular space] <=> Phosphate [periplasm] | several | - | WP_028466885.1 | -
Propionate transport via diffusion | Propionate (n-C3:0) [extracellular space] <=> Propionate (n-C3:0) [periplasm] | several | - | WP_028466885.1 | -
3-phenylpropionate transport via diffusion (extracellular to periplasm) | Phenylpropanoate [extracellular space] <=> Phenylpropanoate [periplasm] | several | - | - | -
L-Prolinylglycine transport via diffusion (extracellular to periplasm) | L-Prolinylglycine [extracellular space] <=> L-Prolinylglycine [periplasm] | several | - | - | -
Putrescine transport via diffusion (extracellular to periplasm) | Putrescine [extracellular space] <=> Putrescine [periplasm] | several | - | - | -
Pyruvate transport via diffusion (extracellular to periplasm) | Pyruvate [extracellular space] <=> Pyruvate [periplasm] | several | - | WP_028466885.1 | -
Raffinose transport transport via diffusion extracellular to periplasm | Raffinose [extracellular space] <=> Raffinose [periplasm] | several | - | WP_028466553.1 or WP_028467439.1 | -
Sulfate transport via diffusion (extracellular to periplasm) | Sulfate [extracellular space] <=> Sulfate [periplasm] | several | - | WP_028466885.1 | -
D-tartrate transport via diffusion (extracellular to periplasm) | D-tartrate [extracellular space] <=> D-tartrate [periplasm] | several | - | - | -
Taurine transport via diffusion (extracellular to periplasm) | Taurine [extracellular space] <=> Taurine [periplasm] | several | - | WP_028466885.1 | -
Tetrathionate transport via diffusion extracellular to periplasm | Tetrathionate [extracellular space] <=> Tetrathionate [periplasm] | several | - | WP_028467439.1 | -
L-threonine transport via diffusion (extracellular to periplasm) | L-Threonine [extracellular space] <=> L-Threonine [periplasm] | several | - | - | -
Thiosulfate transport via diffusion (extracellular to periplasm) | Thiosulfate [extracellular space] <=> Thiosulfate [periplasm] | several | - | WP_028466885.1 | -
L-valine transport via diffusion (extracellular to periplasm) | L-Valine [extracellular space] <=> L-Valine [periplasm] | several | - | WP_028466885.1 | -
Zinc (Zn+2) transport via diffusion (extracellular to periplasm) | Zinc [extracellular space] <=> Zinc [periplasm] | several | - | WP_028466885.1 | -